A KEGG organism pathway
Organism: Quatrionicoccus australiensis (Prokaryotes > Bacteria > Betaproteobacteria > Quatrionicoccus)
Genes are placed on KEGG's reference pathway by orthology. The organism may not use every step.

[Interactions and regulation (reference wiring, genes placed by orthology)]
- Sulfate/Thiosulfate is linked to the complex of KI612_02830 [cysA] + cysW + cysT + KI612_02815 [cysP] (relation type not given).
- Orthophosphate is linked to the complex of pstB + pstA + pstC + KI612_03345 [pstS] (relation type not given).
- Nitrate/Nitrite/Cyanate is linked to the complex of KI612_16140 [nrtC] + ntrB + KI612_16150 [nrtA] (relation type not given).
- Orthophosphoric monoester is linked to KI612_07135 [phnD] (relation type not given).
- Capsular polysaccharide is linked to the complex of KI612_10530 [kpsM] + KI612_10525 [kpsT] + KI612_10535 [kpsE] (relation type not given).
- Alkanesulfonate is linked to KI612_03155 [ssuA] (relation type not given).
- L-Glutamate/L-Aspartate is linked to KI612_04165 [gltI] (relation type not given).
- Lipo-oligosaccharide is linked to the complex of KI612_19625 [nodI]/KI612_07895 [nodI] + KI612_19670 [nodJ] (relation type not given).
- Spermidine/Putrescine is linked to KI612_08235 [potB] (relation type not given).
- Fe3+ is linked to the complex of KI612_14520 [afuC] + KI612_14515 [afuB] + KI612_14505 [afuA] (relation type not given).
- Molybdate is linked to the complex of modC + modB + modA (relation type not given).
- Lipoprotein is linked to the complex of lolD/KI612_13110 [lolD] + KI612_11575 [lolC_E_F]/KI612_13105 [lolC_E_F] (relation type not given).
- Lipopolysaccharide is linked to the complex of lptB + lptG + lptF (relation type not given).
- Heme is linked to the complex of ccmA + ccmB + ccmC (relation type not given).
- L-Valine/L-Leucine/L-Isoleucine is linked to the complex of KI612_15135 [livF] group (KI612_15135 [livF], KI612_19340 [livF], KI612_01215 [livF], KI612_01350 [livF], KI612_07225 [livF]) + KI612_15140 [livG] group (KI612_15140 [livG], KI612_19335 [livG], KI612_01195 [livG], KI612_01345 [livG], KI612_07220 [livG]) + KI612_19335 [livG] group (KI612_15140 [livG], KI612_19335 [livG], KI612_01205 [livM], KI612_01340 [livM], KI612_07215 [livM]) + KI612_19330 [livH] group (KI612_19330 [livH], KI612_01200 [livH], KI612_01335 [livH], KI612_07210 [livH]) + KI612_15160 [livK] group (KI612_15160 [livK], KI612_17255 [livK], KI612_19320 [livK], KI612_19325 [livK], KI612_01210 [livK], KI612_01330 [livK], KI612_05005 [livK], KI612_07165 [livK]) (relation type not given).
- Urea is linked to the complex of urtE + urtD + urtC + urtB + urtA (relation type not given).
- Phospholipid is linked to the complex of KI612_14470 [mlaF]/KI612_03845 [mlaF] + mlaE/KI612_14475 [mlaE] + KI612_03865 [mlaC] + mlaD/KI612_14465 [mlaD] + KI612_03870 [mlaB] (relation type not given).
- Adenosine/Inosine/Uridine is linked to the complex of KI612_12345 [bmpA] + KI612_12380 [nupC] + KI612_12370 [nupA] + KI612_12375 [nupB] (relation type not given).
- Zinc cation is linked to KI612_00930 [znuC] (relation type not given).
- Fe2+/Manganese is linked to KI612_00935 [sitD] (relation type not given).
- Cobalt ion is linked to the complex of cbiQ + KI612_09660 [cbiM] + KI612_09645 [cbiO] + KI612_09655 [cbiN] (relation type not given).
- Nickel is linked to the complex of cbiQ + KI612_09660 [cbiM] + KI612_09645 [cbiO] (relation type not given).

[Genes]
- KI612_02815: sulfate ABC transporter substrate-binding protein [K02048]
- KI612_19470: sulfate ABC transporter substrate-binding protein [K23163]
- cysT (KI612_02820): sulfate ABC transporter permease subunit CysT [K02046]
- cysW (KI612_02825): sulfate ABC transporter permease subunit CysW [K02047]
- KI612_02830: sulfate ABC transporter ATP-binding protein [K02045; EC 7.3.2.3]
- KI612_16150: ABC transporter substrate-binding protein [K15576]
- ntrB (KI612_16145): nitrate ABC transporter permease [K15577]
- KI612_16140: ABC transporter ATP-binding protein [K15578; EC 7.3.2.4]
- KI612_03155: ABC transporter substrate-binding protein [K15553]
- modA (KI612_05070): molybdate ABC transporter substrate-binding protein [K02020]
- modB (KI612_05055): molybdate ABC transporter permease subunit [K02018]
- modC (KI612_05050): molybdenum ABC transporter ATP-binding protein [K02017; EC 7.3.2.5]
- KI612_14505: Fe(3+) ABC transporter substrate-binding protein [K02012]
- KI612_14515: iron ABC transporter permease [K02011]
- KI612_14520: ABC transporter ATP-binding protein [K02010; EC 7.2.2.7]
- KI612_08235: hypothetical protein [K11071]
- KI612_03865: ABC transporter substrate-binding protein [K07323]
- KI612_14465: MCE family protein [K02067]
- mlaD (KI612_03855): outer membrane lipid asymmetry maintenance protein MlaD [K02067]
- KI612_14475: ABC transporter permease [K02066]
- mlaE (KI612_03850): lipid asymmetry maintenance ABC transporter permease subunit MlaE [K02066]
- KI612_03870: STAS domain-containing protein [K07122]
- KI612_14470: ATP-binding cassette domain-containing protein [K02065]
- KI612_03845: ABC transporter ATP-binding protein [K02065]
- KI612_12345: BMP family ABC transporter substrate-binding protein [K07335]
- KI612_12375: ABC transporter permease [K23535]
- KI612_12380: ABC transporter permease [K23536]
- KI612_12370: ABC transporter ATP-binding protein [K23537]
- KI612_03345: PstS family phosphate ABC transporter substrate-binding protein [K02040]
- pstC (KI612_03350): phosphate ABC transporter permease subunit PstC [K02037]
- pstA (KI612_03355): phosphate ABC transporter permease PstA [K02038]
- pstB (KI612_03360): phosphate ABC transporter ATP-binding protein [K02036; EC 7.3.2.1]
- KI612_07135: phosphate/phosphite/phosphonate ABC transporter substrate-binding protein [K02044]
- KI612_04165: amino acid ABC transporter substrate-binding protein [K10001]
- KI612_15160: ABC transporter substrate-binding protein [K01999]
- KI612_17255: ABC transporter substrate-binding protein [K01999]
- KI612_19320: ABC transporter substrate-binding protein [K01999]
- KI612_19325: ABC transporter substrate-binding protein [K01999]
- KI612_01210: ABC transporter substrate-binding protein [K01999]
- KI612_01330: branched-chain amino acid ABC transporter substrate-binding protein [K01999]
- KI612_05005: ABC transporter substrate-binding protein [K01999]
- KI612_07165: ABC transporter substrate-binding protein [K01999]
- KI612_19330: branched-chain amino acid ABC transporter permease [K01997]
- KI612_01200: branched-chain amino acid ABC transporter permease [K01997]
- KI612_01335: branched-chain amino acid ABC transporter permease [K01997]
- KI612_07210: branched-chain amino acid ABC transporter permease [K01997]
- KI612_15140: ATP-binding cassette domain-containing protein [K01995, K01998]
- KI612_19335: branched-chain amino acid ABC transporter ATP-binding protein/permease [K01995, K01998]
- KI612_01205: branched-chain amino acid ABC transporter permease [K01998]
- KI612_01340: ABC transporter ATP-binding protein [K01998]
- KI612_07215: branched-chain amino acid ABC transporter permease [K01998]
- KI612_01195: ABC transporter ATP-binding protein [K01995]
- KI612_01345: ABC transporter ATP-binding protein [K01995]
- KI612_07220: ABC transporter ATP-binding protein [K01995]
- KI612_15135: ABC transporter ATP-binding protein [K01996]
- KI612_19340: ABC transporter ATP-binding protein [K01996]
- KI612_01215: ABC transporter ATP-binding protein [K01996]
- KI612_01350: ABC transporter ATP-binding protein [K01996]
- KI612_07225: ATP-binding cassette domain-containing protein [K01996]
- urtA (KI612_12225): urea ABC transporter substrate-binding protein [K11959]
- urtB (KI612_12235): urea ABC transporter permease subunit UrtB [K11960]
- urtC (KI612_12240): urea ABC transporter permease subunit UrtC [K11961]
- urtD (KI612_12245): urea ABC transporter ATP-binding protein UrtD [K11962]
- urtE (KI612_12250): urea ABC transporter ATP-binding subunit UrtE [K11963]
- KI612_00930: ATP-binding cassette domain-containing protein [K09817; EC 7.2.2.20]
- KI612_00935: metal ABC transporter permease [K11606]
- KI612_09655: energy-coupling factor ABC transporter substrate-binding protein [K02009]
- KI612_09660: energy-coupling factor ABC transporter permease [K02007]
- cbiQ (KI612_09650): cobalt ECF transporter T component CbiQ [K02008]
- KI612_09645: ATP-binding cassette domain-containing protein [K02006]
- KI612_10535: hypothetical protein [K10107]
- KI612_10530: ABC transporter permease [K09688]
- KI612_10525: ABC transporter ATP-binding protein [K09689; EC 7.6.2.12]
- KI612_19670: ABC transporter permease [K09694]
- KI612_19625: ATP-binding cassette domain-containing protein [K09695]
- KI612_07895: ABC transporter ATP-binding protein [K09695]
- KI612_11575: lipoprotein-releasing ABC transporter permease subunit [K09808]
- KI612_13105: ABC transporter permease [K09808]
- lolD (KI612_11570): lipoprotein-releasing ABC transporter ATP-binding protein LolD [K09810; EC 7.6.2.-]
- KI612_13110: ABC transporter ATP-binding protein [K09810; EC 7.6.2.-]
- ccmD (KI612_18960): heme exporter protein CcmD [K02196]
- ccmC (KI612_18955): heme ABC transporter permease CcmC [K02195]
- ccmB (KI612_18950): heme exporter protein CcmB [K02194]
- ccmA (KI612_18945): cytochrome c biogenesis heme-transporting ATPase CcmA [K02193; EC 7.6.2.5]
- lptF (KI612_06170): LPS export ABC transporter permease LptF [K07091]
- lptG (KI612_06175): LPS export ABC transporter permease LptG [K11720]
- lptB (KI612_19575): LPS export ABC transporter ATP-binding protein [K06861; EC 7.5.2.5]
- ftsX (KI612_02675): permease-like cell division protein FtsX [K09811]
- KI612_02680: ATP-binding cassette domain-containing protein [K09812]
- msbA (KI612_00665): lipid A export permease/ATP-binding protein MsbA [K11085; EC 7.5.2.6]
- KI612_12815: type I secretion system permease/ATPase [K11004]
- KI612_08230: peptidase domain-containing ABC transporter [K11004]
- KI612_02315: peptidase domain-containing ABC transporter [K13409]
- KI612_01775: ABC transporter ATP-binding protein/permease [K24821]
- KI612_05635: type I secretion system permease/ATPase [K12541]
- KI612_01170: type I secretion system permease/ATPase [K12536]
- KI612_04640: type I secretion system permease/ATPase [K12536]

[Compounds on the reference map, across all species]
Orthophosphate; L-Glutamate; D-Glucose; Heme; Manganese; Glycine; Zinc cation; L-Alanine; L-Lysine; L-Aspartate; Glutathione; Sulfate; L-Arginine; L-Glutamine; L-Serine; Copper; L-Ornithine; L-Phenylalanine; Urea; Nitrite; Sucrose; sn-Glycerol 3-phosphate; D-Fructose; Oligopeptide; Dipeptide; Choline; Glycerol; Biotin; D-Ribose; L-Leucine; Putrescine; L-Histidine; myo-Inositol; N-Acetyl-D-glucosamine; L-Proline; L-Amino acid; D-Mannose; Cobalt ion; D-Xylose; L-Valine; Cellobiose; L-Threonine; Maltose; Adenosine; Lactose; Nitrate; Taurine; Riboflavin; L-Arabinose; HCO3-; Nickel; Inosine; Uridine; Spermidine; Thiosulfate; Deoxyguanosine; D-Galacturonate; Lipopolysaccharide; Thiamine; Xylitol; Guanosine; Mannitol; L-Isoleucine; 5-Aminolevulinate; Pectate; Cytidine; Carnitine; L-Cystine; Raffinose; Erythritol; Deoxyuridine; Deoxyadenosine; Betaine; D-Sorbitol; D-Methionine; Phospholipid; Deoxycytidine; Choline sulfate; Cyclomaltodextrin; alpha,alpha-Trehalose; Orthophosphoric monoester; Hydroxyproline; Inositol 1-phosphate; 4-Trimethylammoniobutanoate; 4-Amino-5-hydroxymethyl-2-methylpyrimidine; Sodium cation; Cyanate; D-Allose; Phthalate; Xylobiose; Bacitracin; Chitobiose; Nopaline; D-Rhamnose; Xanthosine; Lipoprotein; Maltotriose; Maltodextrin; Oleandomycin; Isomaltotriose; Digalacturonate; 2-Aminoethylphosphonate; Galactose oligosaccharide; Methyl beta-D-galactoside; (E)-4-(Trimethylammonio)but-2-enoate; Octopine; Ciprofloxacin; Melibiose; Deoxyinosine; Vitamin B12; Fe(III)hydroxamate; Fe(III)dicitrate; Fe-enterobactin; Molybdate; Norfloxacin; Capsular polysaccharide; Lipo-oligosaccharide; Teichoic acid; Hemine; Sparfloxacin; Moxifloxacin; Polymyxin B; Colistin sulfate; Fe2+; Fe3+; Alkanesulfonate; Coelichelin; AI-2; Mannopine; Nickel(2+); N-Formyl-4-amino-5-aminomethyl-2-methylpyrimidine; alpha-1,5-L-Arabinobiose; alpha-1,5-L-Arabinotriose; alpha-1,5-L-Arabinotetraose; Aldotetraouronic acid; Tungstate; D-Galactofuranose; S-Methyl-L-cysteine; Maltotetraose

This pathway is ABC transporters - Quatrionicoccus australiensis.
KEGG pathway qau02010
Class: Environmental Information Processing > Membrane transport

The ATP-binding cassette (ABC) transporters form one of the largest known protein families, and are widespread in bacteria, archaea, and eukaryotes. They couple ATP hydrolysis to active transport of a wide variety of substrates such as ions, sugars, lipids, sterols, peptides, proteins, and drugs. The structure of a prokaryotic ABC transporter usually consists of three components; typically two integral membrane proteins each having six transmembrane segments, two peripheral proteins that bind and hydrolyze ATP, and a periplasmic (or lipoprotein) substrate-binding protein. Many of the genes for the three components form operons as in fact observed in many bacterial and archaeal genomes. On the other hand, in a typical eukaryotic ABC transporter, the membrane spanning protein and the ATP-binding protein are fused, forming a multi-domain protein with the membrane-spanning domain (MSD) and the nucleotide-binding domain (NBD).
